Taurine and hypotaurine metabolism - Lactococcus petauri
KEGG pathway lpet00430
Organism: Lactococcus petauri (Prokaryotes > Bacteria > Bacilli > Lactococcus)
Projected from a reference pathway through KEGG orthologs, so not all of it need apply to this organism.
Only part of this genome's gene assignments is listed here.
Class: Metabolism > Metabolism of other amino acids

## Phosphate acetyltransferase-acetate kinase pathway, acetyl-CoA => acetate (module M00579, complete in this genome)
1. Acetyl-CoA <=> Acetyl phosphate. Acetyl-CoA + Orthophosphate <=> CoA + Acetyl phosphate (R00230, EC 2.3.1.8). Catalysed by phosphate acetyltransferase: pta (lgb_01327).
2. Acetyl phosphate <=> Acetate. ATP + Acetate <=> ADP + Acetyl phosphate (R00315, EC 2.7.2.1). Catalysed by acetate kinase: ackA_1 (lgb_01793), ackA_2 (lgb_01794).

## Further reactions
L-Cysteate => Taurine. L-Cysteate <=> Taurine + CO2 (R01682, EC 4.1.1.15). Catalysed by glutamate decarboxylase: gadB (lgb_01597).
L-Alanine <=> Pyruvate. L-Alanine + NAD+ + H2O <=> Pyruvate + Ammonia + NADH + H+ (R00396, EC 1.4.1.1). Catalysed by alanine dehydrogenase: ald (lgb_00199), ald1_1 (lgb_00834), ald1_2 (lgb_01860).
3-Sulfino-L-alanine => Hypotaurine. 3-Sulfino-L-alanine <=> Hypotaurine + CO2 (R02466, EC 4.1.1.15). Catalysed by glutamate decarboxylase: gadB.

## Modules complete in this genome
Phosphate acetyltransferase-acetate kinase pathway, acetyl-CoA => acetate (M00579)
